A KEGG organism pathway
Organism: Anoplophora glabripennis (Asian longhorned beetle) (Eukaryotes > Animals > Insects > Coleoptera)
Genes are placed on KEGG's reference pathway by orthology. The organism may not use every step.

Reactions:
  1D-myo-Inositol 3-phosphate => myo-Inositol. 1D-myo-Inositol 3-phosphate + H2O <=> myo-Inositol + Orthophosphate (R01187, EC 3.1.3.25). Catalysed by myo-inositol-1(or 4)-monophosphatase: 108904311, 108916568.
  myo-Inositol + CDP-diacylglycerol => 1-Phosphatidyl-D-myo-inositol. CDP-diacylglycerol + myo-Inositol <=> CMP + 1-Phosphatidyl-D-myo-inositol (R01802, EC 2.7.8.11). Catalysed by CDP-diacylglycerol--inositol 3-phosphatidyltransferase: 108912165.
  1-Phosphatidyl-D-myo-inositol => 1,2-Diacyl-sn-glycerol + Inositol 1-phosphate. 1-Phosphatidyl-D-myo-inositol + H2O <=> Inositol 1-phosphate + 1,2-Diacyl-sn-glycerol (R03332, EC 3.1.4.11). Catalysed by phosphatidylinositol phospholipase C, gamma-1: 108906346, sl (108906363); phosphatidylinositol phospholipase C, beta: norpA (108905453), Plc21C (108906145); phosphatidylinositol phospholipase C, epsilon: 108917903.
  Inositol 1-phosphate => myo-Inositol. Inositol 1-phosphate + H2O <=> myo-Inositol + Orthophosphate (R01185, EC 3.1.3.25). Catalysed by myo-inositol-1(or 4)-monophosphatase: 108904311, 108916568.
  1,2-Diacyl-sn-glycerol => Phosphatidate. ATP + 1,2-Diacyl-sn-glycerol <=> ADP + Phosphatidate (R02240, EC 2.7.1.107). Catalysed by diacylglycerol kinase (ATP): 108905661, 108911012, Dgk (108912943), rdgA (108913671), Dgkepsilon (108913951).
  Phosphatidate => CDP-diacylglycerol. CTP + Phosphatidate <=> Diphosphate + CDP-diacylglycerol (R01799, EC 2.7.7.41). Catalysed by phosphatidate cytidylyltransferase: 108909152, Gr83 (108917917).
  1-Phosphatidyl-D-myo-inositol => 1-Phosphatidyl-1D-myo-inositol 4-phosphate. ATP + 1-Phosphatidyl-D-myo-inositol <=> ADP + 1-Phosphatidyl-1D-myo-inositol 4-phosphate (R03361, EC 2.7.1.67). Catalysed by phosphatidylinositol 4-kinase A: Pi4KIIIalpha (108911746); phosphatidylinositol 4-kinase type 2: Pi4KIIalpha (108907880); phosphatidylinositol 4-kinase B: 108915951.
  1-Phosphatidyl-1D-myo-inositol 4-phosphate => 1-Phosphatidyl-D-myo-inositol 4,5-bisphosphate. ATP + 1-Phosphatidyl-1D-myo-inositol 4-phosphate <=> ADP + 1-Phosphatidyl-D-myo-inositol 4,5-bisphosphate (R03469, EC 2.7.1.68). Catalysed by 1-phosphatidylinositol-4-phosphate 5-kinase: PIP5K59B (108907845).
  1-Phosphatidyl-D-myo-inositol 4,5-bisphosphate => D-myo-Inositol 1,4,5-trisphosphate + 1,2-Diacyl-sn-glycerol. 1-Phosphatidyl-D-myo-inositol 4,5-bisphosphate + H2O <=> D-myo-Inositol 1,4,5-trisphosphate + 1,2-Diacyl-sn-glycerol (R03435, EC 3.1.4.11). Catalysed by phosphatidylinositol phospholipase C, gamma-1: 108906346, sl; phosphatidylinositol phospholipase C, beta: norpA, Plc21C; phosphatidylinositol phospholipase C, epsilon: 108917903.
  D-myo-Inositol 1,4,5-trisphosphate => 1D-myo-Inositol 1,4-bisphosphate. D-myo-Inositol 1,4,5-trisphosphate + H2O <=> 1D-myo-Inositol 1,4-bisphosphate + Orthophosphate (R03394, EC 3.1.3.56). Catalysed by inositol polyphosphate 5-phosphatase INPP5A: 5PtaseI (108915430).
  1D-myo-Inositol 1,4-bisphosphate => myo-Inositol 4-phosphate. 1D-myo-Inositol 1,3,4-trisphosphate + H2O <=> D-myo-Inositol 3,4-bisphosphate + Orthophosphate (R03427, EC 3.1.3.57). Catalysed by inositol polyphosphate 1-phosphatase: Ipp (108911859).
  myo-Inositol 4-phosphate => myo-Inositol. myo-Inositol 4-phosphate + H2O <=> myo-Inositol + Orthophosphate (R01186, EC 3.1.3.25). Catalysed by myo-inositol-1(or 4)-monophosphatase: 108904311, 108916568.
  D-myo-Inositol 1,4,5-trisphosphate => 1D-myo-Inositol 1,3,4,5-tetrakisphosphate. ATP + D-myo-Inositol 1,4,5-trisphosphate <=> ADP + 1D-myo-Inositol 1,3,4,5-tetrakisphosphate (R03433, EC 2.7.1.127). Catalysed by 1D-myo-inositol-triphosphate 3-kinase: IP3K2 (108903259), IP3K1 (108913959).
  1D-myo-Inositol 1,3,4,5-tetrakisphosphate => 1D-myo-Inositol 1,3,4-trisphosphate. 1D-myo-Inositol 1,3,4,5-tetrakisphosphate + H2O <=> 1D-myo-Inositol 1,3,4-trisphosphate + Orthophosphate (R03430, EC 3.1.3.56). Catalysed by inositol polyphosphate 5-phosphatase INPP5A: 5PtaseI.
  1D-myo-Inositol 1,3,4-trisphosphate => D-myo-Inositol 3,4-bisphosphate. 1D-myo-Inositol 1,4-bisphosphate + H2O <=> myo-Inositol 4-phosphate + Orthophosphate (R03393, EC 3.1.3.57). Catalysed by inositol polyphosphate 1-phosphatase: Ipp.
  1D-myo-Inositol 1,3,4-trisphosphate => 1D-myo-Inositol 1,3,4,6-tetrakisphosphate. ATP + 1D-myo-Inositol 1,3,4-trisphosphate <=> ADP + 1D-myo-Inositol 1,3,4,6-tetrakisphosphate (R03429, EC 2.7.1.159). Catalysed by inositol-1,3,4-trisphosphate 5/6-kinase / inositol-tetrakisphosphate 1-kinase: 108906123.
  1D-myo-Inositol 1,3,4,6-tetrakisphosphate => 1D-myo-Inositol 1,3,4,5,6-pentakisphosphate. ATP + 1D-myo-Inositol 1,3,4,6-tetrakisphosphate <=> ADP + 1D-myo-Inositol 1,3,4,5,6-pentakisphosphate (R03478, EC 2.7.1.140). Catalysed by inositol-polyphosphate multikinase: Ipk2 (108903974).
  Phytic acid => 1-Diphosinositol pentakisphosphate. ATP + Phytic acid <=> ADP + 1-Diphosinositol pentakisphosphate (R05799, EC 2.7.4.24). Catalysed by inositol-hexakisphosphate/diphosphoinositol-pentakisphosphate 1-kinase: l(1)G0196 (108904105).
  1-Diphosinositol pentakisphosphate => 1D-myo-Inositol 1,5-bis(diphosphate) 2,3,4,6-tetrakisphosphate. ATP + 1-Diphosinositol pentakisphosphate <=> ADP + 1D-myo-Inositol 1,5-bis(diphosphate) 2,3,4,6-tetrakisphosphate (R10548, EC 2.7.4.21). Catalysed by inositol-hexakisphosphate 5-kinase: Ip6k (108906729).
  Phytic acid => 5-PP-InsP5. ATP + Phytic acid <=> ADP + 5-PP-InsP5 (R09087, EC 2.7.4.21). Catalysed by inositol-hexakisphosphate 5-kinase: Ip6k.
  5-PP-InsP5 => 1D-myo-Inositol 1,5-bis(diphosphate) 2,3,4,6-tetrakisphosphate. ATP + 5-PP-InsP5 <=> ADP + 1D-myo-Inositol 1,5-bis(diphosphate) 2,3,4,6-tetrakisphosphate (R08964, EC 2.7.4.24). Catalysed by inositol-hexakisphosphate/diphosphoinositol-pentakisphosphate 1-kinase: l(1)G0196.
  1D-myo-Inositol 1,3,4-trisphosphate => D-myo-Inositol 1,3-bisphosphate. 1D-myo-Inositol 1,3,4-trisphosphate + H2O <=> D-myo-Inositol 1,3-bisphosphate + Orthophosphate (R10950, EC 3.1.3.66). Catalysed by inositol polyphosphate-4-phosphatase: 108910133.
  1D-myo-Inositol 1,3,4,5-tetrakisphosphate => 1D-myo-Inositol 1,3,4,5,6-pentakisphosphate. ATP + 1D-myo-Inositol 1,3,4,5-tetrakisphosphate <=> ADP + 1D-myo-Inositol 1,3,4,5,6-pentakisphosphate (R10953, EC 2.7.1.151). Catalysed by inositol-polyphosphate multikinase: Ipk2.
  D-myo-Inositol 1,4,5-trisphosphate => 1D-myo-Inositol 1,4,5,6-tetrakisphosphate. ATP + D-myo-Inositol 1,4,5-trisphosphate <=> ADP + 1D-myo-Inositol 1,4,5,6-tetrakisphosphate (R05800, EC 2.7.1.151). Catalysed by inositol-polyphosphate multikinase: Ipk2.
  1D-myo-Inositol 1,4,5,6-tetrakisphosphate => 1D-myo-Inositol 1,3,4,5,6-pentakisphosphate. ATP + 1D-myo-Inositol 1,4,5,6-tetrakisphosphate <=> ADP + 1D-myo-Inositol 1,3,4,5,6-pentakisphosphate (R05801, EC 2.7.1.151). Catalysed by inositol-polyphosphate multikinase: Ipk2.
  1-Phosphatidyl-D-myo-inositol 4,5-bisphosphate => 1-Phosphatidyl-1D-myo-inositol 4-phosphate. 1-Phosphatidyl-D-myo-inositol 4,5-bisphosphate + H2O <=> 1-Phosphatidyl-1D-myo-inositol 4-phosphate + Orthophosphate (R04404, EC 3.1.3.36). Catalysed by inositol polyphosphate 5-phosphatase INPP5B/F: Ocrl (108904546); inositol polyphosphate 5-phosphatase INPP5E: 108915130; synaptojanin: 108908990.
  1-Phosphatidyl-1D-myo-inositol 4-phosphate => 1-Phosphatidyl-1D-myo-inositol 3,4-bisphosphate. ATP + 1-Phosphatidyl-1D-myo-inositol 4-phosphate <=> ADP + 1-Phosphatidyl-1D-myo-inositol 3,4-bisphosphate (R05795, EC 2.7.1.154). Catalysed by phosphatidylinositol-4-phosphate 3-kinase: Pi3K68D (108906883); phosphoinositide-3-kinase regulatory subunit alpha/beta/delta: Pi3K21B (108916999).
  1-Phosphatidyl-1D-myo-inositol 3,4-bisphosphate => 1-Phosphatidyl-1D-myo-inositol 3-phosphate. D-myo-Inositol 3,4-bisphosphate + H2O <=> 1D-myo-Inositol 3-phosphate + Orthophosphate (R04372, EC 3.1.3.66). Catalysed by inositol polyphosphate-4-phosphatase: 108910133.
  1-Phosphatidyl-1D-myo-inositol 3-phosphate => 1-Phosphatidyl-D-myo-inositol. 1-Phosphatidyl-1D-myo-inositol 3-phosphate + H2O <=> 1-Phosphatidyl-D-myo-inositol + Orthophosphate (R03363, EC 3.1.3.67). Catalysed by phosphatidylinositol-3,4,5-trisphosphate 3-phosphatase and dual-specificity protein phosphatase PTEN: Pten (108904012).
  1-Phosphatidyl-D-myo-inositol => 1-Phosphatidyl-1D-myo-inositol 3-phosphate. ATP + 1-Phosphatidyl-D-myo-inositol <=> ADP + 1-Phosphatidyl-1D-myo-inositol 3-phosphate (R03362, EC 2.7.1.137, 2.7.1.154). Catalysed by phosphatidylinositol 3-kinase: Pi3K59F (108917233); phosphatidylinositol-4-phosphate 3-kinase: Pi3K68D; phosphoinositide-3-kinase regulatory subunit alpha/beta/delta: Pi3K21B.
  1-Phosphatidyl-1D-myo-inositol 3-phosphate => 1-Phosphatidyl-1D-myo-inositol 3,5-bisphosphate. ATP + 1-Phosphatidyl-1D-myo-inositol 3-phosphate <=> ADP + 1-Phosphatidyl-1D-myo-inositol 3,5-bisphosphate (R05802, EC 2.7.1.150). Catalysed by 1-phosphatidylinositol-3-phosphate 5-kinase: 108905231.
  1-Phosphatidyl-1D-myo-inositol 3,5-bisphosphate => 1-Phosphatidyl-1D-myo-inositol 5-phosphate. 1-Phosphatidyl-1D-myo-inositol 3,5-bisphosphate + H2O <=> 1-Phosphatidyl-1D-myo-inositol 5-phosphate + Orthophosphate (R10928, EC 3.1.3.95). Catalysed by myotubularin-related protein 1/2: mtm (108917859); myotubularin-related protein 3/4: 108909653; myotubularin-related protein 6/7/8: Mtmr6 (108912847); myotubularin-related protein 14: EDTP (108910511).
  1-Phosphatidyl-1D-myo-inositol 5-phosphate => 1-Phosphatidyl-D-myo-inositol 4,5-bisphosphate. ATP + 1-Phosphatidyl-1D-myo-inositol 5-phosphate <=> ADP + 1-Phosphatidyl-D-myo-inositol 4,5-bisphosphate (R05803, EC 2.7.1.149). Catalysed by 1-phosphatidylinositol-5-phosphate 4-kinase: PIP4K (108908553).
  1-Phosphatidyl-D-myo-inositol 4,5-bisphosphate => Phosphatidylinositol-3,4,5-trisphosphate. ATP + 1-Phosphatidyl-D-myo-inositol 4,5-bisphosphate <=> ADP + Phosphatidylinositol-3,4,5-trisphosphate (R04545, EC 2.7.1.153). Catalysed by phosphatidylinositol-4,5-bisphosphate 3-kinase catalytic subunit alpha/beta/delta: Pi3K92E (108908090); phosphoinositide-3-kinase regulatory subunit alpha/beta/delta: Pi3K21B.
  Phosphatidylinositol-3,4,5-trisphosphate => 1-Phosphatidyl-D-myo-inositol 4,5-bisphosphate. Phosphatidylinositol-3,4,5-trisphosphate + H2O <=> 1-Phosphatidyl-D-myo-inositol 4,5-bisphosphate + Orthophosphate (R04513, EC 3.1.3.67). Catalysed by phosphatidylinositol-3,4,5-trisphosphate 3-phosphatase and dual-specificity protein phosphatase PTEN: Pten.
  1-Phosphatidyl-D-myo-inositol 4,5-bisphosphate => 1-Phosphatidyl-1D-myo-inositol 5-phosphate. 1-Phosphatidyl-D-myo-inositol 4,5-bisphosphate + H2O <=> 1-Phosphatidyl-1D-myo-inositol 5-phosphate + Orthophosphate (R08981, EC 3.1.3.78). Catalysed by phosphatidylinositol-4,5-bisphosphate 4-phosphatase: 108913856.
  Phosphatidylinositol-3,4,5-trisphosphate => 1-Phosphatidyl-1D-myo-inositol 3,4-bisphosphate. Phosphatidylinositol-3,4,5-trisphosphate + H2O <=> 1-Phosphatidyl-1D-myo-inositol 3,4-bisphosphate + Orthophosphate (R09827, EC 3.1.3.36). Catalysed by inositol polyphosphate 5-phosphatase INPP5B/F: Ocrl; inositol polyphosphate 5-phosphatase INPP5E: 108915130; synaptojanin: 108908990.
  1-Phosphatidyl-1D-myo-inositol 4-phosphate => 1,2-Diacyl-sn-glycerol + 1D-myo-Inositol 1,4-bisphosphate. 1-Phosphatidyl-1D-myo-inositol 4-phosphate + H2O <=> 1D-myo-Inositol 1,4-bisphosphate + 1,2-Diacyl-sn-glycerol (R10952, EC 3.1.4.11). Catalysed by phosphatidylinositol phospholipase C, gamma-1: 108906346, sl; phosphatidylinositol phospholipase C, beta: norpA, Plc21C; phosphatidylinositol phospholipase C, epsilon: 108917903.
  1-Phosphatidyl-1D-myo-inositol 4-phosphate => 1-Phosphatidyl-D-myo-inositol. 1-Phosphatidyl-1D-myo-inositol 4-phosphate + H2O <=> 1-Phosphatidyl-D-myo-inositol + Orthophosphate (R11680, EC 3.1.3.-). Catalysed by phosphatidylinositol 4-phosphatase: 108904719; phosphatidylinositol 4-phosphatase: sp3 (108914631).
  1-Phosphatidyl-D-myo-inositol => 1-Phosphatidyl-1D-myo-inositol 5-phosphate. ATP + 1-Phosphatidyl-D-myo-inositol <=> ADP + 1-Phosphatidyl-1D-myo-inositol 5-phosphate (R10951, EC 2.7.1.150). Catalysed by 1-phosphatidylinositol-3-phosphate 5-kinase: 108905231.

Other genes on the map:
  108908171: putative inositol monophosphatase 3 [K15759; EC 3.1.3.7]
  Itpr (108906811): inositol 1,4,5-trisphosphate receptor isoform X1 [K04958]
  Pkc53E (108905182): protein kinase C, brain isozyme isoform X1 [K02677; EC 2.7.11.13]
  Eip63F-1 (108905858): calcium-binding protein E63-1 [K02183]
  108906659: calmodulin [K02183]
  108907120: calmodulin-like isoform X1 [K02183]
  108914586: calmodulin-like protein 4 [K02183]
  111691280: calmodulin-like [K02183]

Name of this pathway: Phosphatidylinositol signaling system - Anoplophora glabripennis (Asian longhorned beetle)
KEGG pathway agb04070
Class: Environmental Information Processing > Signal transduction
